Carbohydrate metabolism > mannose metabolism > phosphomannose isomerase (PMI)
Cucumis sativus L., MapMan bin assignment (PLAZA 5.0)

Identifier: 3.6.1
Parent bin: Carbohydrate metabolism > mannose metabolism

Genes assigned to this bin (2):
- CsaV3_3G020950
- CsaV3_5G004970
